L-histidine degradation into L-glutamate in Acetobacter okinawensis

Class: Amino-acid degradation. Proteins placed by automatic annotation (unreviewed entries).

Sub-pathway: N-formimidoyl-L-glutamate from L-histidine
Step 2 of 3: urocanate hydratase (EC 4.2.1.49). Genes: hutU (HK26_05005, A0A252BT19)
  4-imidazolone-5-propanoate = trans-urocanate + H2O [RHEA:13101]
Step 3 of 3: imidazolonepropionase (EC 3.5.2.7). Genes: hutI (HK26_05040, A0A252BT03)
  4-imidazolone-5-propanoate + H2O = N-formimidoyl-L-glutamate [RHEA:23660]
